Organism: Saccharum spontaneum
Source: MapMan bin assignment (PLAZA 5.0)

Genes assigned to this bin (4):
Sspon.01G0033290-1P, Sspon.01G0033290-2P, Sspon.01G0033290-2D, Sspon.01G0033290-1A

MapMan bin: External stimuli response > temperature > heat response > transcriptional regulator (HsfA1)
Identifier: 26.4.2.1
Parent bin: External stimuli response > temperature > heat response
